Organism: Pseudomonas berkeleyensis. Proteins placed by automatic annotation (unreviewed entries).

Sub-pathway: CMP-3-deoxy-D-manno-octulosonate from 3-deoxy-D-manno-octulosonate and CTP
Step 1 of 1: 3-deoxy-manno-octulosonate cytidylyltransferase (EC 2.7.7.38). Genes: kdsB (HS968_16940, A0A7G5DIY9)
  3-deoxy-alpha-D-manno-oct-2-ulosonate + CTP = CMP-3-deoxy-beta-D-manno-octulosonate + diphosphate [RHEA:23448]

Pathway: CMP-3-deoxy-D-manno-octulosonate biosynthesis (nucleotide-sugar biosynthesis) in Pseudomonas berkeleyensis.
